MapMan bin: RNA biosynthesis > RNA polymerase II-dependent transcription > transcription initiation > SNAP snRNA transcription factor complex > component SNAPC1
Species: Triticum turgidum
Database: MapMan bin assignment (PLAZA 5.0)
Identifier: 15.3.3.7.1
Parent bin: RNA biosynthesis > RNA polymerase II-dependent transcription > transcription initiation > SNAP snRNA transcription factor complex

Genes assigned to this bin (2):
- TRITD5Av1G029690
- TRITD5Bv1G029460
